L-homocysteine biosynthesis in Candidatus Symbiobacter mobilis CR

Class: Amino-acid biosynthesis. Proteins placed by automatic annotation (unreviewed entries).

Sub-pathway: L-homocysteine from S-adenosyl-L-homocysteine
Step 1 of 1: adenosylhomocysteinase (EC 3.13.2.1). Genes: ahcY (Cenrod_1511, U5N866)
  S-adenosyl-L-homocysteine + H2O = L-homocysteine + adenosine [RHEA:21708]
